A KEGG organism pathway
Organism: Galbibacter sp. BG1 (Prokaryotes > Bacteria > Bacteroidota > Galbibacter)
Projected from a reference pathway through KEGG orthologs, so not all of it need apply to this organism.
Only part of this genome's gene assignments is listed here.

Reactions:
- L-Methionine => S-Adenosyl-L-methionine. Orthophosphate + Diphosphate + S-Adenosyl-L-methionine <=> ATP + L-Methionine + H2O (R00177, EC 2.5.1.6). Catalysed by S-adenosylmethionine synthetase: HX109_09385.
- cis-beta-D-Glucosyl-2-hydroxycinnamate => cis-2-Hydroxycinnamate. cis-beta-D-Glucosyl-2-hydroxycinnamate + H2O <=> cis-2-Hydroxycinnamate + D-Glucose (R04998, EC 3.2.1.21). Catalysed by beta-glucosidase: bglX (HX109_12035).

Name of this pathway: Biosynthesis of various plant secondary metabolites - Galbibacter sp. BG1
KEGG pathway gaa00999
Class: Metabolism > Biosynthesis of other secondary metabolites
